Organism: Actinokineospora alba. Proteins placed by automatic annotation (unreviewed entries).

Other members. Genes: SAMN05192558_109235 (A0A1H0T2U3), SAMN05192558_110305 (A0A1H0TZT7)

Pathway: glycosylphosphatidylinositol-anchor biosynthesis (glycolipid biosynthesis) in Actinokineospora alba.
